Transport, extracellular in Nonlabens spongiae JCM 13191
Subsystem of EMBL GEMs Nonlabens spongiae JCM 13191, a genome-scale metabolic model of Nonlabens spongiae JCM 13191. It holds 29 reactions and 14 genes.
The model file names no subsystems; reactions are grouped by the subsystem or pathway that their identifiers have in BiGG, VMH, KEGG or MetaCyc, so a group may be only a fragment of its pathway.

1. Acetaldehyde reversible transport (ACALDt)
   Acetaldehyde [extracellular space] ⇌ Acetaldehyde [cytosol]
   Genes: none (spontaneous)

2. L alanine reversible transport via proton symport (ALAt2r)
   L-Alanine [extracellular space] + H+ [extracellular space] ⇌ L-Alanine [cytosol] + H+ [cytosol]
   Genes: WP_085767990.1

3. Alanine-Sodium symporter (ALAt4)
   L-Alanine [extracellular space] + Sodium [extracellular space] → L-Alanine [cytosol] + Sodium [cytosol]
   Genes: WP_085767990.1

4. L arganine reversible transport via proton symport (ARGt2r)
   L-Arginine [extracellular space] + H+ [extracellular space] → L-Arginine [cytosol] + H+ [cytosol]
   Genes: WP_085767744.1

5. ARGtiDF (ARGt5r)
   L-Arginine [extracellular space] ⇌ L-Arginine [cytosol]
   Genes: WP_085767744.1

6. Benzoate transport (diffusion) (BZt)
   Benzoate [extracellular space] ⇌ Benzoate [cytosol]
   Genes: none (spontaneous)

7. CO2 transporter via diffusion (CO2t)
   CO2 [extracellular space] ⇌ CO2 [cytosol]
   Genes: none (spontaneous)

8. D lactate transport via proton symport (D_LACt2)
   H+ [extracellular space] + D-Lactate [extracellular space] ⇌ H+ [cytosol] + D-Lactate [cytosol]

9. D-glucose transport in via proton symport (GLCt2)
   D-Glucose [extracellular space] + H+ [extracellular space] → D-Glucose [cytosol] + H+ [cytosol]
   Genes: WP_085765399.1 or WP_085766850.1

10. Glycolate transport via proton symport, reversible (GLYCLTt2r)
   Glycolate [extracellular space] + H+ [extracellular space] ⇌ Glycolate [cytosol] + H+ [cytosol]

11. Glycine reversible transport via proton symport (GLYt2r)
   Glycine [extracellular space] + H+ [extracellular space] ⇌ Glycine [cytosol] + H+ [cytosol]
   Genes: WP_085767990.1

12. H2O transport via diffusion (H2Ot)
   H2O [extracellular space] ⇌ H2O [cytosol]
   Genes: none (spontaneous)

13. H2St
   Hydrogen sulfide [extracellular space] ⇌ Hydrogen sulfide [cytosol]
   Genes: none (spontaneous)

14. Potassium reversible transport  via proton symport (Kt2r)
   H+ [extracellular space] + Potassium [extracellular space] → H+ [cytosol] + Potassium [cytosol]
   Genes: WP_085766322.1 or WP_085768192.1

15. Lactose transport via proton symport (LCTSt)
   H+ [extracellular space] + Lactose [extracellular space] ⇌ H+ [cytosol] + Lactose [cytosol]

16. LYStiDF (LYSt5r)
   L-Lysine [extracellular space] ⇌ L-Lysine [cytosol]
   Genes: WP_085767744.1

17. Melibiose transport in via symport (MELIBt2)
   H+ [extracellular space] + Melibiose [extracellular space] → H+ [cytosol] + Melibiose [cytosol]

18. Nicotinic acid transport (NACt)
   Nicotinate [extracellular space] → Nicotinate [cytosol]

19. Sodium proton antiporter  HNA is 11 (NAt3_1)
   Sodium [cytosol] + H+ [extracellular space] → H+ [cytosol] + Sodium [extracellular space]
   Genes: WP_085766007.1 or WP_085766465.1

20. Sodium proton antiporter (H:NA is 1.5) (NAt3_15)
   2 Sodium [cytosol] + 3 H+ [extracellular space] → 3 H+ [cytosol] + 2 Sodium [extracellular space]
   Genes: WP_085767781.1

21. Ammonia reversible transport (NH4t)
   Ammonium [extracellular space] ⇌ Ammonium [cytosol]
   Genes: WP_085765961.1 (can also be spontaneous)

22. O2 transport  diffusion (O2t)
   O2 [extracellular space] ⇌ O2 [cytosol]
   Genes: none (spontaneous)

23. Ornithine transport via diffusion (ORNt)
   Ornithine [extracellular space] ⇌ Ornithine [cytosol]
   Genes: WP_085767744.1

24. Na+/Proline-L symporter (PROt4)
   Sodium [extracellular space] + L-Proline [extracellular space] → Sodium [cytosol] + L-Proline [cytosol]
   Genes: WP_085765687.1 or WP_085766410.1

25. Pyridoxine transport via diffusion (PYDXNtr)
   Pyridoxine [extracellular space] ⇌ Pyridoxine [cytosol]

26. SO4t4 2 (SO4t4_2)
   2 Sodium [extracellular space] + Sulfate [extracellular space] → 2 Sodium [cytosol] + Sulfate [cytosol]
   Genes: WP_085766289.1

27. Spermidine transport out via proton antiport (SPMDt3)
   Spermidine [cytosol] + H+ [extracellular space] → H+ [cytosol] + Spermidine [extracellular space]
   Genes: WP_085767715.1

28. Thiamine transport in via proton symport (THMt2)
   H+ [extracellular space] + Thiamin [extracellular space] → H+ [cytosol] + Thiamin [cytosol]

29. Xanthosine transport in via proton symport (XTSNt2)
   H+ [extracellular space] + Xanthosine [extracellular space] ⇌ H+ [cytosol] + Xanthosine [cytosol]

Genes: WP_085767990.1, WP_085767744.1, WP_085765399.1, WP_085766850.1, WP_085766322.1, WP_085768192.1, WP_085766007.1, WP_085766465.1, WP_085767781.1, WP_085765961.1, WP_085765687.1, WP_085766410.1, WP_085766289.1, WP_085767715.1